# Bacterial chemotaxis - Candidatus Nitrospira inopinata
KEGG pathway nio02030
Organism: Candidatus Nitrospira inopinata (Prokaryotes > Bacteria > Nitrospirota > Nitrospira)
Derived from the reference map by orthology, which does not show that the pathway is active here.
Class: Cellular Processes > Cell motility

Chemotaxis is the process by which cells sense chemical gradients in their environment and then move towards more favorable conditions. In chemotaxis, events at the receptors control autophosphorylation of the CheA histidine kinase, and the phosphohistidine is the substrate for the response regulator CheY, which catalyzes the transfer of the phosphoryl group to a conserved aspartate. The resulting CheY-P can interact with the switch mechanism in the motor. This interaction causes a change in behavior, such as in direction or speed of rotation of flagella.

Interactions and regulation (reference wiring, genes placed by orthology):
* Key: -> activation, -| inhibition, => induced expression, =| repressed expression, --- binding, -+- dissociation, ..> indirect effect, -/- lost interaction, ... state change.
* cheA -> cheY/NITINOP_1102 [cheY]; cheB (phosphorylation)
* cheB -> NITINOP_2287 [mcp]/NITINOP_2288 [mcp]/NITINOP_3387 [mcp] (demethylation, inhibition)
* NITINOP_2287 [mcp]/NITINOP_2288 [mcp]/NITINOP_3387 [mcp] -> the complex of cheW/NITINOP_2558 [cheW] + cheA
* cheY/NITINOP_1102 [cheY] ..> the complex of fliN + fliM + fliG
* the complex of fliN + fliM + fliG ..> the complex of motA + motB
* cheD -> NITINOP_2287 [mcp]/NITINOP_2288 [mcp]/NITINOP_3387 [mcp]
* cheR -> NITINOP_2287 [mcp]/NITINOP_2288 [mcp]/NITINOP_3387 [mcp] (methylation, inhibition)
* NITINOP_2278 [cheZ] -| cheY/NITINOP_1102 [cheY] (dephosphorylation)
* fliN -| cheY/NITINOP_1102 [cheY] (dephosphorylation)

Genes:
* NITINOP_2287: putative Methyl-accepting chemotaxis protein [K03406]
* NITINOP_2288: putative Methyl-accepting chemotaxis protein [K03406]
* NITINOP_3387: putative Methyl-accepting chemotaxis protein [K03406]
* cheA (NITINOP_2284): fused chemotactic sensory histidine kinase in two-component regulatory system with CheB and CheY: sensory histidine kinase; signal sensing protein [K03407; EC 2.7.13.3]
* cheW (NITINOP_2286): purine-binding chemotaxis protein [K03408]
* NITINOP_2558: protein of unknown function [K03408]
* NITINOP_1102: Signal transduction response regulator, receiver domain [K03413]
* cheY (NITINOP_2277): chemotaxis regulator transmitting signal to flagellar motor component [K03413]
* cheY (NITINOP_2283): chemotaxis regulator transmitting signal to flagellar motor component [K03413]
* NITINOP_2278: putative Chemotaxis regulator CheZ [K03414]
* cheB (NITINOP_2292): fused chemotaxis regulator; protein-glutamate methylesterase in two-component regulatory system with CheA [K03412; EC 3.1.1.61, 3.5.1.44]
* cheD (NITINOP_2291): putative chemoreceptor glutamine deamidase CheD [K03411; EC 3.5.1.44]
* cheR (NITINOP_2290): chemotaxis regulator, protein-glutamate methyltransferase [K00575; EC 2.1.1.80]
* fliG (NITINOP_2128): flagellar motor switching and energizing component [K02410]
* fliM (NITINOP_2138): Flagellar motor switch protein FliM [K02416]
* fliN (NITINOP_2139): flagellar motor switching and energizing component [K02417]
* motA (NITINOP_2279): Flagellar motor protein MotA [K02556]
* motB (NITINOP_2280): Flagellar motor protein MotB [K02557]
